A KEGG organism pathway
Organism: Solanum pennellii (Eukaryotes > Plants > Eudicots > Nightshade family)
Projected from a reference pathway through KEGG orthologs, so not all of it need apply to this organism.

Reaction sequence 1
1) L-Ornithine <=> L-Glutamate 5-semialdehyde. L-Ornithine + 2-Oxoglutarate <=> L-Glutamate 5-semialdehyde + L-Glutamate (R00667, EC 2.6.1.13). Catalysed by ornithine--oxo-acid transaminase: 107029052.
2) L-Glutamate 5-semialdehyde <=> (S)-1-Pyrroline-5-carboxylate. L-Glutamate 5-semialdehyde <=> (S)-1-Pyrroline-5-carboxylate + H2O (R03314). Non-enzymatic.
3) (S)-1-Pyrroline-5-carboxylate <=> L-Proline. L-Proline + NAD+ <=> (S)-1-Pyrroline-5-carboxylate + NADH + H+ (R01248, EC 1.5.1.2). Catalysed by pyrroline-5-carboxylate reductase: 107008796. Alternatively: L-Proline + NADP+ <=> (S)-1-Pyrroline-5-carboxylate + NADPH + H+ (R01251, EC 1.5.1.2). Catalysed by pyrroline-5-carboxylate reductase: 107008796.
4) L-Proline => (S)-1-Pyrroline-5-carboxylate. L-Proline + Quinone <=> (S)-1-Pyrroline-5-carboxylate + Hydroquinone (R01253, EC 1.5.5.2). Catalysed by proline dehydrogenase: 107009281, 107011340.

Reaction sequence 2
1) L-Glutamate => L-Glutamyl 5-phosphate. ATP + L-Glutamate <=> ADP + L-Glutamyl 5-phosphate (R00239, EC 2.7.2.11). Catalysed by delta-1-pyrroline-5-carboxylate synthetase: 107023644, 107028540.
2) L-Glutamyl 5-phosphate => L-Glutamate 5-semialdehyde. L-Glutamate 5-semialdehyde + Orthophosphate + NADP+ <=> L-Glutamyl 5-phosphate + NADPH + H+ (R03313, EC 1.2.1.41). Catalysed by delta-1-pyrroline-5-carboxylate synthetase: 107023644, 107028540.
3) L-Glutamate 5-semialdehyde <=> (S)-1-Pyrroline-5-carboxylate. L-Glutamate 5-semialdehyde <=> (S)-1-Pyrroline-5-carboxylate + H2O (R03314). Non-enzymatic.
4) (S)-1-Pyrroline-5-carboxylate <=> L-Proline. Reaction R01251 (107008796), as in step 3 of reaction sequence 1.

Reaction sequence 3
1) L-Arginine => L-Ornithine. L-Arginine + H2O <=> L-Ornithine + Urea (R00551, EC 3.5.3.1). Catalysed by arginase: 107023257, 107024054.
2) L-Ornithine => Putrescine. L-Ornithine <=> Putrescine + CO2 (R00670, EC 4.1.1.17). Catalysed by ornithine decarboxylase: 107013171, 107013578, 107013852, 107013854, 107013893, 107014103, 107018207.

Reaction sequence 4 (genes listed for only part of it)
1) L-Arginine => Agmatine. L-Arginine <=> Agmatine + CO2 (R00566, EC 4.1.1.19). Catalysed by arginine decarboxylase: 107001406, 107002170.
2) Agmatine => Putrescine. Reaction R01157. No gene is listed for this step.
3) New starting compound: S-Adenosyl-L-methionine => S-Adenosylmethioninamine. S-Adenosyl-L-methionine + H+ <=> S-Adenosylmethioninamine + CO2 (R00178, EC 4.1.1.50). Catalysed by S-adenosylmethionine decarboxylase: 107004819, 107011366, 107019800, 107022776, 107028517.
4) S-Adenosylmethioninamine + Putrescine => Spermidine. S-Adenosylmethioninamine + Putrescine <=> 5'-Methylthioadenosine + Spermidine (R01920, EC 2.5.1.16). Catalysed by spermidine synthase: 107015092, 107018265, 107020620, 107022355.

Further reactions
- N4-Acetylaminobutanal => 4-Acetamidobutanoate. N4-Acetylaminobutanal + NAD+ + H2O <=> 4-Acetamidobutanoate + NADH + H+ (R05050, EC 1.2.1.3). Catalysed by aldehyde dehydrogenase (NAD+): 107007514, 107008134, 107008790, 107011414, 107011716, 107014538, 107018675, 107023702, 107028772; aldehyde dehydrogenase family 7 member A1: 107014931.
- L-Glutamate 5-semialdehyde => L-Glutamate. L-Glutamate 5-semialdehyde + NADP+ + H2O <=> L-Glutamate + NADPH + H+ (R13148, EC 1.2.1.88). Catalysed by 1-pyrroline-5-carboxylate dehydrogenase: 107023514.
- L-Arginine => N(omega)-Hydroxyarginine. L-Arginine + Oxygen + NADPH + H+ <=> N(omega)-Hydroxyarginine + NADP+ + H2O (R00558, EC 1.14.13.39). Catalysed by nitric oxide-associated protein 1, plant: 107014849.
- N(omega)-Hydroxyarginine => Nitric oxide. NADPH + 2 N(omega)-Hydroxyarginine + 2 Oxygen + H+ <=> NADP+ + 2 Nitric oxide + 2 L-Citrulline + 2 H2O (R00111, EC 1.14.13.39). Catalysed by nitric oxide-associated protein 1, plant: 107014849.
- 4-Guanidinobutanamide => 4-Guanidinobutanoate. 4-Guanidinobutanamide + H2O <=> 4-Guanidinobutanoate + Ammonia (R03180, EC 3.5.1.4). Catalysed by amidase: 107002739, 107005110, 107008483, 114073955.
- Agmatine => N-Carbamoylputrescine. Agmatine + H2O <=> N-Carbamoylputrescine + Ammonia (R01416, EC 3.5.3.12). Catalysed by agmatine deiminase: 107005358.
- N-Carbamoylputrescine => Putrescine. N-Carbamoylputrescine + H2O <=> Putrescine + CO2 + Ammonia (R01152, EC 3.5.1.53). Catalysed by N-carbamoylputrescine amidase: 107005133.
- 4-Aminobutyraldehyde => 4-Aminobutanoate. 4-Aminobutyraldehyde + NADP+ + H2O <=> 4-Aminobutanoate + NADPH + H+ (R01986, EC 1.2.1.3). Catalysed by aldehyde dehydrogenase (NAD+): 107007514, 107008134, 107008790, 107011414, 107011716, 107014538, 107018675, 107023702, 107028772; aldehyde dehydrogenase family 7 member A1: 107014931.
- 4-Aminobutyraldehyde => 4-Aminobutanoate. 4-Aminobutyraldehyde + NAD+ + H2O <=> 4-Aminobutanoate + NADH + H+ (R02549, EC 1.2.1.3). Catalysed by aldehyde dehydrogenase (NAD+): 107007514, 107008134, 107008790, 107011414, 107011716, 107014538, 107018675, 107023702, 107028772; aldehyde dehydrogenase family 7 member A1: 107014931.
- Spermidine => 4-Aminobutyraldehyde. Spermidine + Oxygen + H2O <=> 1,3-Diaminopropane + 4-Aminobutyraldehyde + Hydrogen peroxide (R01914, EC 1.5.3.14). Catalysed by polyamine oxidase: 107009669.
- Spermine => Spermidine. Spermine + Oxygen + H2O <=> Spermidine + 3-Aminopropanal + Hydrogen peroxide (R09076, EC 1.5.3.16, 1.5.3.17). Catalysed by spermine oxidase: 107006997, 107018597, 107024268; polyamine oxidase: 107009669; polyamine oxidase: 107007559, 107011311, 107012957, 107026194.
- Spermidine => Putrescine. Spermidine + Oxygen + H2O <=> Putrescine + 3-Aminopropanal + Hydrogen peroxide (R09077, EC 1.5.3.17). Catalysed by polyamine oxidase: 107007559, 107011311, 107012957, 107026194.
- L-Glutamate 5-semialdehyde => L-Glutamate. L-Glutamate 5-semialdehyde + NAD+ + H2O <=> L-Glutamate + NADH + H+ (R00245, EC 1.2.1.88). Catalysed by 1-pyrroline-5-carboxylate dehydrogenase: 107023514.
- (S)-1-Pyrroline-5-carboxylate => L-Glutamate. (S)-1-Pyrroline-5-carboxylate + NAD+ + 2 H2O <=> L-Glutamate + NADH + H+ (R00707, EC 1.2.1.88). Catalysed by 1-pyrroline-5-carboxylate dehydrogenase: 107023514.
- L-Proline => Hydroxyproline. L-Proline + 2-Oxoglutarate + Oxygen <=> Hydroxyproline + Succinate + CO2 (R01252, EC 1.14.11.2). Catalysed by prolyl 4-hydroxylase: 107003112, 107006246, 107008857, 107008923, 107009121, 107009198, 107009270, 107012693, 107012828, 107018055, 107021637.
- L-1-Pyrroline-3-hydroxy-5-carboxylate => Hydroxyproline. Hydroxyproline + NAD+ <=> L-1-Pyrroline-3-hydroxy-5-carboxylate + NADH + H+ (R03291, EC 1.5.1.2). Catalysed by pyrroline-5-carboxylate reductase: 107008796.
- L-1-Pyrroline-3-hydroxy-5-carboxylate => Hydroxyproline. Hydroxyproline + NADP+ <=> L-1-Pyrroline-3-hydroxy-5-carboxylate + NADPH + H+ (R03293, EC 1.5.1.2). Catalysed by pyrroline-5-carboxylate reductase: 107008796.
- L-4-Hydroxyglutamate semialdehyde => L-erythro-4-Hydroxyglutamate. L-erythro-4-Hydroxyglutamate + NADH + H+ <=> L-4-Hydroxyglutamate semialdehyde + NAD+ + H2O (R05051, EC 1.2.1.88). Catalysed by 1-pyrroline-5-carboxylate dehydrogenase: 107023514.
- L-erythro-4-Hydroxyglutamate => (4R)-4-Hydroxy-2-oxoglutarate. L-erythro-4-Hydroxyglutamate + 2-Oxoglutarate <=> (4R)-4-Hydroxy-2-oxoglutarate + L-Glutamate (R05052, EC 2.6.1.1). Catalysed by aspartate aminotransferase, chloroplastic: 107028571; aspartate aminotransferase, cytoplasmic: 107026600, 107028388; aspartate aminotransferase, mitochondrial: 107001911, 107026389.
- L-1-Pyrroline-3-hydroxy-5-carboxylate => L-erythro-4-Hydroxyglutamate. L-1-Pyrroline-3-hydroxy-5-carboxylate + NAD+ + 2 H2O <=> L-erythro-4-Hydroxyglutamate + NADH + H+ (R04444, EC 1.2.1.88). Catalysed by 1-pyrroline-5-carboxylate dehydrogenase: 107023514.
- L-1-Pyrroline-3-hydroxy-5-carboxylate => L-erythro-4-Hydroxyglutamate. L-1-Pyrroline-3-hydroxy-5-carboxylate + NADP+ + 2 H2O <=> L-erythro-4-Hydroxyglutamate + NADPH + H+ (R04445, EC 1.2.1.88). Catalysed by 1-pyrroline-5-carboxylate dehydrogenase: 107023514.
- 1-Pyrroline-2-carboxylate => L-Proline. L-Proline + NAD+ <=> 1-Pyrroline-2-carboxylate + NADH + H+ (R01246, EC 1.5.1.1). Catalysed by 1-piperideine-2-carboxylate/1-pyrroline-2-carboxylate reductase [NAD(P)H]: 107021100.
- 1-Pyrroline-2-carboxylate => L-Proline. L-Proline + NADP+ <=> 1-Pyrroline-2-carboxylate + NADPH + H+ (R01249, EC 1.5.1.1). Catalysed by 1-piperideine-2-carboxylate/1-pyrroline-2-carboxylate reductase [NAD(P)H]: 107021100.
- Peptide => L-Proline. Peptide + H2O <=> L-Proline + Peptide (R00135, EC 3.4.11.5). Catalysed by proline iminopeptidase: 107002963.

Compounds on the reference map, across all species
Peptide; S-Adenosyl-L-methionine; Pyruvate; L-Glutamate; Glyoxylate; L-Arginine; L-Ornithine; Urea; Putrescine; L-Proline; Agmatine; Sarcosine; p-Coumaroyl-CoA; Creatine; Spermidine; 4-Aminobutanoate; Feruloyl-CoA; 5-Aminopentanoate; N-Carbamoylputrescine; L-Aspartate 4-semialdehyde; Nitric oxide; 4-Aminobutyraldehyde; Guanidinoacetate; Spermine; D-Proline; Creatinine; Homocarnosine; 1,3-Diaminopropane; 4-Guanidinobutanoate; N-Carbamoylsarcosine; 5-Amino-2-oxopentanoic acid; S-Adenosylmethioninamine; Hydroxyproline; L-Glutamate 5-semialdehyde; N-Acetyl-L-glutamate 5-semialdehyde; Nopaline; Phosphocreatine; N-Methylhydantoin; 4-Guanidinobutanal; N-Acetylputrescine; 4-Acetamidobutanoate; 4-Guanidinobutanamide; Phosphoguanidinoacetate; L-Glutamyl 5-phosphate; N2-Succinyl-L-arginine; Norspermidine; N2-Succinyl-L-ornithine; 1-Pyrroline-2-carboxylate; 5-Guanidino-2-oxopentanoate; (S)-1-Pyrroline-5-carboxylate; Octopine; L-1-Pyrroline-3-hydroxy-5-carboxylate; trans-3-Hydroxy-L-proline; N-Succinyl-L-glutamate; N-Succinyl-L-glutamate 5-semialdehyde; N(omega)-Hydroxyarginine; N4-Acetylaminobutanal; L-4-Hydroxyglutamate semialdehyde; L-Arginine phosphate; (4R)-4-Hydroxy-2-oxoglutarate; L-erythro-4-Hydroxyglutamate; Feruloylputrescine; gamma-L-Glutamylputrescine; gamma-Glutamyl-gamma-aminobutyraldehyde; 4-(L-gamma-Glutamylamino)butanoate; Carboxyspermidine; Carboxynorspermidine; p-Coumaroylputrescine; cis-3-Hydroxy-L-proline; N1-(3-Aminopropyl)agmatine; N1-[(S)-3-amino-3-carboxypropyl]agmatine

The pathway described above: Arginine and proline metabolism - Solanum pennellii
KEGG pathway spen00330
Class: Metabolism > Amino acid metabolism

Modules complete in this genome
- Polyamine biosynthesis, arginine => ornithine => putrescine (M00134)
- Proline biosynthesis, glutamate => proline (M00015)
- Proline degradation, proline => glutamate (M00970)
- Proline metabolism (M00972)

Related pathways
- Citrate cycle (TCA cycle); Arginine biosynthesis; Alanine, aspartate and glutamate metabolism; Glycine, serine and threonine metabolism; Cysteine and methionine metabolism; Lysine degradation; beta-Alanine metabolism; D-Amino acid metabolism; Glutathione metabolism; Glyoxylate and dicarboxylate metabolism; Butanoate metabolism; Pantothenate and CoA biosynthesis; Tropane, piperidine and pyridine alkaloid biosynthesis
